Fatty acid beta-oxidation in Aquisalibacillus elongatus

Class: Lipid metabolism. Proteins placed by automatic annotation (unreviewed entries).

Member: 3-hydroxyacyl-CoA dehydrogenase (EC 1.1.1.35). Genes: EDC24_2795 (A0A3N5B493)
  a (3S)-3-hydroxyacyl-CoA + NAD(+) = a 3-oxoacyl-CoA + NADH + H(+) [RHEA:22432]
